Dimethylallyl diphosphate biosynthesis in Christiangramia flava JLT2011

Class: Isoprenoid biosynthesis. Proteins placed by automatic annotation (unreviewed entries).

Other members. Genes: GRFL_2456 (A0A1L7I6F9)
